LOC107414664 targets
Ziziphus jujuba, PlantRegMap

Product: probable WRKY transcription factor 27
Method: promoter motif matches that lie in conserved elements or pass the FunTFBS conservation filter

Targets with a functional binding site (FunTFBS) (19):
LOC107423531, LOC107415231, LOC107435026, LOC107418631, LOC107421395, LOC107405028, LOC107430610, LOC107434215, LOC107429863, LOC107430173, LOC107434574, LOC107419217, LOC107418190, LOC107422409, LOC107417652, LOC107433623, LOC107427663, LOC107417013, LOC107413578

Targets with a motif in a conserved element (63):
LOC107430182, LOC107414487, LOC107411160, LOC107417717, LOC107419876, LOC107423923, LOC107405125, LOC107429636, LOC107423809, LOC107404098, LOC107430655, LOC107426114, LOC107432098, LOC107425064, LOC107420853, LOC107430171, LOC107404248, LOC107424487, LOC107426456, LOC107435680, LOC107403899, LOC107415611, LOC107433345, LOC107419324, LOC107415347,
LOC107418131, LOC107403349, LOC107418903, LOC107418994, LOC107421724, LOC107432777, LOC107415852, LOC107422100, LOC107418747, LOC107429468, LOC107427284, LOC107417055, LOC107421669, LOC107414228, LOC107405515, LOC107432292, LOC107435267, LOC107420009, LOC107418916, LOC107418529, LOC107415796, LOC107431411, LOC107415913, LOC107406693, LOC107424433,
LOC107430240, LOC107403926, LOC107427919, LOC107412533, LOC107432485, LOC107415954, LOC107406197, LOC107432941, LOC107422093, LOC107429292, LOC107411109, LOC107406038, LOC107430032
